Clusters of the STRING functional association network
Organism: Photobacterium damselae subsp. damselae
Each line gives the genes, then the name.

ARR50126.1, ARR50127.1, ARR50128.1, ARR50129.1, ARR50130.1, ARR50131.1 -> Mixed, incl. Aminomethyltransferase folate-binding domain, and Succinate metabolic process
CAY62_04725, rlmI, ARR50488.1, ARR50489.1, ARR50490.1 -> Conserved hypothetical protein 95, and EVE domain
ARR48377.1, ARR49536.1, ARR49541.1, ARR50529.1, ARR50530.1, ARR51190.1, ARR51191.1 -> Mixed, incl. Adenylylsulfate kinase activity, and Helix-turn-helix domain, rpiR family
ARR48277.1, ARR48278.1, fur, dusA, ARR48281.1, ARR48283.1, fur-2, ARR48831.1, ARR48832.1, ARR49042.1, ARR49043.1, ARR49766.1, ARR50398.1, ARR50399.1, ARR50400.1, rlmJ, ARR50613.1, ARR50913.1 -> Mixed, incl. Ferric uptake regulator family, and Flavodoxin
ARR48277.1, ARR48278.1, fur, dusA, ARR48281.1, ARR48283.1, fur-2, ARR48831.1, ARR48832.1, ARR49766.1, rlmJ, ARR50613.1, ARR50913.1 -> Mixed, incl. Ferric uptake regulator family, and Flavodoxin
fur-2, ARR48831.1, ARR48832.1, ARR49766.1, rlmJ, ARR50613.1, ARR50913.1 -> Mixed, incl. Flavodoxin, and Ferric uptake regulator family
ARR48277.1, ARR48278.1, fur, dusA, ARR48281.1, ARR48283.1 -> Mixed, incl. Ferric uptake regulator family, and Cellular response to virus
ARR49042.1, ARR49043.1, ARR50398.1, ARR50399.1, ARR50400.1 -> Oxidoreductase FAD-binding domain, and Regulation of transcription, DNA-templated
CAY62_09695, ARR49834.1, ARR49842.1, ARR49843.1, ARR49844.1, ARR49845.1, ARR49846.1, ARR49847.1, ARR49848.1, ARR49849.1, ARR49850.1, ARR49851.1, ARR49852.1, ARR49853.1, ARR49854.1, ARR49855.1, ARR49856.1, ARR49857.1, ARR49858.1, ARR49859.1, ARR49860.1, ARR49861.1, ARR49862.1, ARR49863.1, ARR49864.1, ARR49867.1, ARR50737.1, ARR49868.1, ARR50738.1, cpsB, ARR49870.1, fcl, gmd, ARR50739.1, ARR49873.1, ARR49874.1, ARR49875.1, ARR49876.1, ARR49877.1, ARR49887.1, ARR50412.1, ARR50413.1, ARR50414.1, ARR50415.1, ARR50416.1, ARR50417.1, ARR50418.1, ARR50426.1, ARR50867.1, CAY62_15930, ARR51255.1, ARR51544.1, ARR51545.1, galK, ARR51564.1 -> Mixed, incl. O-Antigen nucleotide sugar biosynthesis, and Polysaccharide biosynthetic process
CAY62_09695, ARR49834.1, ARR49842.1, ARR49843.1, ARR49844.1, ARR49845.1, ARR49846.1, ARR49847.1, ARR49848.1, ARR49849.1, ARR49850.1, ARR49851.1, ARR49852.1, ARR49853.1, ARR49854.1, ARR49855.1, ARR49856.1, ARR49857.1, ARR49858.1, ARR49859.1, ARR49860.1, ARR49861.1, ARR49862.1, ARR49863.1, ARR49864.1, ARR49867.1, ARR50737.1, ARR49868.1, ARR50738.1, cpsB, ARR49870.1, fcl, gmd, ARR50739.1, ARR49873.1, ARR49874.1, ARR49875.1, ARR49876.1, ARR49877.1, ARR49887.1, ARR50426.1, ARR50867.1, CAY62_15930, ARR51255.1, ARR51544.1, ARR51545.1, galK, ARR51564.1 -> Mixed, incl. O-Antigen nucleotide sugar biosynthesis, and Polysaccharide biosynthetic process
CAY62_09695, ARR49834.1, ARR49842.1, ARR49843.1, ARR49844.1, ARR49845.1, ARR49846.1, ARR49847.1, ARR49848.1, ARR49849.1, ARR49850.1, ARR49851.1, ARR49852.1, ARR49853.1, ARR49854.1, ARR49855.1, ARR49856.1, ARR49857.1, ARR49858.1, ARR49867.1, ARR50737.1, ARR49868.1, ARR50738.1, cpsB, ARR49870.1, fcl, gmd, ARR50739.1, ARR49873.1, ARR49874.1, ARR49875.1, ARR49876.1, ARR49877.1, ARR49887.1, ARR50426.1, ARR50867.1, CAY62_15930, ARR51255.1, ARR51544.1, ARR51545.1, galK, ARR51564.1 -> Mixed, incl. O-Antigen nucleotide sugar biosynthesis, and Polysaccharide biosynthetic process
CAY62_09695, ARR49834.1, ARR49842.1, ARR49843.1, ARR49844.1, ARR49845.1, ARR49846.1, ARR49847.1, ARR49848.1, ARR49849.1, ARR49850.1, ARR49851.1, ARR49852.1, ARR49853.1, ARR49854.1, ARR49855.1, ARR49856.1, ARR49857.1, ARR49858.1, ARR49867.1, ARR50426.1, CAY62_15930, ARR51255.1, ARR51544.1, ARR51545.1, galK -> Mixed, incl. O-Antigen nucleotide sugar biosynthesis, and Galactose metabolism
ARR49843.1, ARR49844.1, ARR49845.1, ARR49846.1, ARR49847.1, ARR49848.1, ARR49849.1, ARR49850.1, ARR49851.1, ARR49852.1, ARR49853.1, ARR49854.1, ARR49855.1, ARR49856.1, ARR49857.1, ARR49858.1, ARR49867.1, ARR51255.1 -> Mixed, incl. Polyketide sugar unit biosynthesis, and Lipid transport
ARR49848.1, ARR49849.1, ARR49850.1, ARR49851.1, ARR49852.1, ARR49853.1, ARR49854.1, ARR49855.1, ARR49856.1, ARR49857.1, ARR49858.1 -> Mostly uncharacterized, incl. Lipid transport, and Glycosyl transferases group 1
ARR49853.1, ARR49854.1, ARR49855.1, ARR49856.1, ARR49857.1 -> Mixed, incl. Haloacid dehalogenase-like hydrolase, and 2-C-methyl-D-erythritol 4-phosphate cytidylyltransferase activity
ARR49848.1, ARR49849.1, ARR49850.1, ARR49851.1, ARR49852.1 -> Mixed, incl. Lipid transport, and Glycosyl transferases group 1
ARR49843.1, ARR49844.1, ARR49845.1, ARR49846.1, ARR49847.1 -> Polyketide sugar unit biosynthesis
CAY62_09695, ARR49834.1, ARR49842.1, ARR50426.1, CAY62_15930, ARR51544.1, ARR51545.1, galK -> Galactose metabolic process, and UDP-glucose metabolic process
ARR50737.1, ARR49868.1, cpsB, ARR49870.1, fcl, gmd, ARR50739.1, ARR49873.1, ARR49874.1, ARR49875.1, ARR49876.1, ARR49877.1, ARR51564.1 -> Mixed, incl. Glycosyltransferase like family 2, and Bacterial sugar transferase
cpsB, ARR49870.1, fcl, gmd, ARR51564.1 -> GDP-mannose metabolic process, and Bacterial sugar transferase
ARR49873.1, ARR49874.1, ARR49875.1, ARR49876.1, ARR49877.1 -> Mixed, incl. Glycosyltransferase like family 2, and Glycosyl transferases group 1
ARR49859.1, ARR49860.1, ARR49861.1, ARR49862.1, ARR49863.1, ARR49864.1 -> Mixed, incl. Extracellular polysaccharide metabolic process, and Suppression of apoptosis
ARR50412.1, ARR50413.1, ARR50414.1, ARR50415.1, ARR50416.1, ARR50417.1, ARR50418.1 -> Mixed, incl. O-Antigen ligase, and 2-C-methyl-D-erythritol 4-phosphate cytidylyltransferase activity
ARR48179.1, rnr, ARR48360.1, rrmJ, pnp, rnd, ARR49305.1, CAY62_06955, ARR49349.1, ARR49519.1, rpsA, ARR49689.1, map, ARR50172.1, ARR50209.1, rph, deaD, ARR50791.1, ARR50793.1, ARR50852.1, ARR50883.1, ARR50970.1, ARR50972.1, ARR51094.1, ARR51148.1, ARR51241.1, ARR51367.1 -> Mixed, incl. RNA helicase activity, and Ribosomal protein S1-like RNA-binding domain
ARR48510.1, ARR48511.1, ARR48531.1, ARR48532.1, ARR48533.1, ARR48534.1, ARR48535.1, ARR48536.1, ARR48537.1, ARR48538.1, ARR48539.1, ARR48540.1, ARR48541.1, ARR49084.1, ARR49709.1, ARR50546.1, ARR50808.1, ARR50809.1, ARR51274.1, ARR51470.1, ARR51471.1, ARR51472.1, ARR51673.1, ARR51674.1, ARR51473.1, ARR51474.1, ARR51475.1, ARR51476.1, CAY62_19115 -> Mixed, incl. Glycosyltransferase Family 4, and Domain of unknown function (DUF4832)
ARR48510.1, ARR48511.1, ARR48531.1, ARR48532.1, ARR48533.1, ARR48534.1, ARR48535.1, ARR48536.1, ARR48537.1, ARR48538.1, ARR48539.1, ARR48540.1, ARR48541.1, ARR49084.1, ARR50546.1, ARR50808.1, ARR50809.1, ARR51274.1, CAY62_19115 -> Mixed, incl. Domain of unknown function (DUF4832), and Glycosyltransferase Family 4
ARR48531.1, ARR48532.1, ARR48533.1, ARR48534.1, ARR48535.1, ARR48536.1, ARR48537.1, ARR48538.1 -> Mixed, incl. Glycosyltransferase Family 4, and ATPase MipZ
rnr, rrmJ, pnp, rnd, ARR49305.1, CAY62_06955, ARR49349.1, rpsA, ARR49689.1, map, ARR50172.1, rph, deaD, ARR50791.1, ARR50793.1, ARR50972.1, ARR51094.1, ARR51367.1 -> Mixed, incl. RNA catabolic process, and Helicase associated domain (HA2)  Add an annotation
ARR48510.1, ARR48511.1, ARR50808.1, ARR50809.1, ARR51274.1 -> Domain of unknown function (DUF4832), and Trehalose metabolic process
rnr, pnp, rnd, ARR49349.1, rpsA, ARR49689.1, ARR50172.1, rph, deaD, ARR51367.1 -> Ribosomal protein S1-like RNA-binding domain, and Helicase associated domain (HA2)  Add an annotation
ARR49349.1, rpsA, ARR50172.1, deaD, ARR51367.1 -> Helicase associated domain (HA2)  Add an annotation, and Annealing activity
ARR49709.1, ARR51472.1, ARR51673.1, ARR51674.1, ARR51473.1, ARR51474.1, ARR51475.1, ARR51476.1 -> Mixed, incl. Hexapeptide repeat of succinyl-transferase, and Glycosyltransferase Family 4
ARR49001.1, ARR49003.1, ARR49004.1, ARR49005.1, ARR49006.1, ARR49007.1, ARR51565.1, ARR51566.1, ARR51567.1, ARR51568.1, ARR51569.1, ARR51570.1, ARR51571.1 -> Mixed, incl. Glycolipid biosynthetic process, and Spermidine transport
ARR51565.1, ARR51566.1, ARR51567.1, ARR51568.1, ARR51569.1, ARR51570.1, ARR51571.1 -> Mixed, incl. DNA recombination, and Exonuclease activity
ARR49003.1, ARR49004.1, ARR49005.1, ARR49006.1, ARR49007.1 -> Mixed, incl. Spermidine transport, and Phosphatidylinositol metabolic process
ARR48904.1, ARR48905.1, ARR48906.1, ARR48907.1, ARR48908.1, ARR48933.1, ARR48934.1, ARR49008.1, ARR49115.1, gltS, ARR49179.1, ARR49767.1, ARR50064.1, ARR50069.1, ARR50820.1, ARR50924.1, ARR51095.1, ARR51376.1, ARR51378.1, ARR51379.1, ARR51380.1, ARR51383.1, ARR51384.1, ARR51385.1, ARR51386.1, ARR51387.1, ARR51420.1, ARR51421.1, ARR51422.1, ARR51423.1, ARR51424.1, ARR51425.1, ARR51426.1, ARR51427.1, ARR51428.1, ARR51429.1, ARR51430.1, ARR51431.1, ARR51432.1, ARR51439.1, ARR51440.1, ARR51441.1, ARR51670.1, ARR51580.1, ARR51581.1, ARR51582.1 -> Mixed, incl. Galactose metabolism, and N-acetylneuraminate catabolic process
ARR48904.1, ARR48905.1, ARR48906.1, ARR48907.1, ARR48908.1, ARR51095.1, ARR51383.1, ARR51384.1, ARR51385.1, ARR51386.1, ARR51387.1, ARR51420.1, ARR51421.1, ARR51422.1, ARR51423.1, ARR51424.1, ARR51425.1, ARR51426.1, ARR51427.1, ARR51428.1, ARR51429.1, ARR51430.1, ARR51431.1, ARR51432.1, ARR51439.1, ARR51440.1, ARR51441.1, ARR51670.1 -> Mixed, incl. Galactose metabolism, and N-acetylneuraminate catabolic process
ARR51095.1, ARR51383.1, ARR51384.1, ARR51385.1, ARR51386.1, ARR51387.1, ARR51420.1, ARR51421.1, ARR51422.1, ARR51423.1, ARR51424.1, ARR51425.1, ARR51426.1, ARR51427.1, ARR51428.1, ARR51429.1, ARR51430.1, ARR51431.1, ARR51432.1, ARR51439.1, ARR51440.1, ARR51441.1, ARR51670.1 -> Mixed, incl. Galactose metabolism, and Protein of unknown function (DUF229)
ARR51383.1, ARR51384.1, ARR51385.1, ARR51386.1, ARR51387.1, ARR51421.1, ARR51422.1, ARR51423.1, ARR51424.1, ARR51425.1, ARR51426.1, ARR51427.1, ARR51428.1 -> Galactose metabolism, and DeoR C terminal sensor domain
ARR51384.1, ARR51385.1, ARR51386.1, ARR51387.1, ARR51424.1, ARR51425.1, ARR51426.1, ARR51427.1 -> Galactose metabolism
